Target: Fnta
Organism: Rattus norvegicus (translated from human by orthology)
Evidence: text mining, prediction, high-throughput screens or automatic expansion of pathway diagrams; not curated as such by hand
Identifier: F7FMZ5

Text-mined or predicted regulation:
Transcription factors without a cited paper, each regulates transcription of Fnta: A0A8I5ZMQ8, A6KC47, E2f4, Egr1, Esr1, Foxa1, Foxp1, Gata3, Prdm14 [PAZAR, DoRothEA confidence D]; Ets1 [HOCOMOCO, PAZAR, DoRothEA confidence C]; Spi1 [ENCODE-proximal, JASPAR, PAZAR, DoRothEA confidence C]